UDP-alpha-D-glucuronate biosynthesis in Paracoccus haematequi

Class: Nucleotide-sugar biosynthesis. Proteins placed by automatic annotation (unreviewed entries).

Sub-pathway: UDP-alpha-D-glucuronate from UDP-alpha-D-glucose
Step 1 of 1: UDP-glucose 6-dehydrogenase (EC 1.1.1.22). Genes: ugd (PARHAE_00210, A0A3S4CVY5)
  UDP-alpha-D-glucose + 2 NAD(+) + H2O = UDP-alpha-D-glucuronate + 2 NADH + 3 H(+) [RHEA:23596]
